# Aminoacyl-tRNA biosynthesis - Acetobacter pasteurianus IFO 3283-07
KEGG pathway apu00970
Organism: Acetobacter pasteurianus IFO 3283-07 (Prokaryotes > Bacteria > Alphaproteobacteria > Acetobacter)
Derived from the reference map by orthology, which does not show that the pathway is active here.
Class: Genetic Information Processing > Translation

[Reactions]
  L-Tyrosine => L-Tyrosyl-tRNA(Tyr). ATP + L-Tyrosine + tRNA(Tyr) <=> AMP + Diphosphate + L-Tyrosyl-tRNA(Tyr) (R02918, EC 6.1.1.1). Catalysed by tyrosyl-tRNA synthetase: APA07_25860.
  L-Alanine => L-Alanyl-tRNA. ATP + L-Alanine + tRNA(Ala) <=> AMP + Diphosphate + L-Alanyl-tRNA (R03038, EC 6.1.1.7). Catalysed by alanyl-tRNA synthetase: APA07_07840.
  L-Arginine => L-Arginyl-tRNA(Arg). ATP + L-Arginine + tRNA(Arg) <=> AMP + Diphosphate + L-Arginyl-tRNA(Arg) (R03646, EC 6.1.1.19). Catalysed by arginyl-tRNA synthetase: APA07_21180.
  L-Asparaginyl-tRNA(Asn) => L-Aspartyl-tRNA(Asn). L-Asparaginyl-tRNA(Asn) + L-Glutamate + Orthophosphate + ADP <=> L-Aspartyl-tRNA(Asn) + L-Glutamine + ATP + H2O (R04212, EC 6.3.5.6). Catalysed by aspartyl-tRNA(Asn)/glutamyl-tRNA(Gln) amidotransferase subunit A: APA07_20770, APA07_12870, APA07_25370; aspartyl-tRNA(Asn)/glutamyl-tRNA(Gln) amidotransferase subunit B: APA07_25380; aspartyl-tRNA(Asn)/glutamyl-tRNA(Gln) amidotransferase subunit C: APA07_25360.
  L-Cysteine => L-Cysteinyl-tRNA(Cys). ATP + L-Cysteine + tRNA(Cys) <=> AMP + Diphosphate + L-Cysteinyl-tRNA(Cys) (R03650, EC 6.1.1.16). Catalysed by cysteinyl-tRNA synthetase: APA07_26050.
  Glutaminyl-tRNA => L-Glutamyl-tRNA(Gln). Glutaminyl-tRNA + L-Glutamate + Orthophosphate + ADP <=> L-Glutamyl-tRNA(Gln) + L-Glutamine + ATP + H2O (R03905, EC 6.3.5.7). Catalysed by aspartyl-tRNA(Asn)/glutamyl-tRNA(Gln) amidotransferase subunit A: APA07_20770, APA07_12870, APA07_25370; aspartyl-tRNA(Asn)/glutamyl-tRNA(Gln) amidotransferase subunit B: APA07_25380; aspartyl-tRNA(Asn)/glutamyl-tRNA(Gln) amidotransferase subunit C: APA07_25360.
  Glycine => Glycyl-tRNA(Gly). ATP + Glycine + tRNA(Gly) <=> AMP + Diphosphate + Glycyl-tRNA(Gly) (R03654, EC 6.1.1.14). Catalysed by glycyl-tRNA synthetase alpha chain: APA07_03010; glycyl-tRNA synthetase beta chain: APA07_03000.
  L-Histidine => L-Histidyl-tRNA(His). ATP + L-Histidine + tRNA(His) <=> AMP + Diphosphate + L-Histidyl-tRNA(His) (R03655, EC 6.1.1.21). Catalysed by histidyl-tRNA synthetase: APA07_11310.
  L-Isoleucine => L-Isoleucyl-tRNA(Ile). ATP + L-Isoleucine + tRNA(Ile) <=> AMP + Diphosphate + L-Isoleucyl-tRNA(Ile) (R03656, EC 6.1.1.5). Catalysed by isoleucyl-tRNA synthetase: APA07_07380.
  L-Leucine => L-Leucyl-tRNA. ATP + L-Leucine + tRNA(Leu) <=> AMP + Diphosphate + L-Leucyl-tRNA (R03657, EC 6.1.1.4). Catalysed by leucyl-tRNA synthetase: APA07_25480.
  L-Lysine => L-Lysyl-tRNA. ATP + L-Lysine + tRNA(Lys) <=> AMP + Diphosphate + L-Lysyl-tRNA (R03658, EC 6.1.1.6). Catalysed by lysyl-tRNA synthetase, class I: APA07_07920.
  L-Methionine => L-Methionyl-tRNA. ATP + L-Methionine + tRNA(Met) <=> AMP + Diphosphate + L-Methionyl-tRNA (R03659, EC 6.1.1.10). Catalysed by methionyl-tRNA synthetase: APA07_11470.
  L-Methionyl-tRNA + 10-Formyltetrahydrofolate <=> Tetrahydrofolate + N-Formylmethionyl-tRNA (R03940, EC 2.1.2.9). Catalysed by methionyl-tRNA formyltransferase: APA07_06730.
  L-Phenylalanine => L-Phenylalanyl-tRNA(Phe). ATP + L-Phenylalanine + tRNA(Phe) <=> AMP + Diphosphate + L-Phenylalanyl-tRNA(Phe) (R03660, EC 6.1.1.20). Catalysed by phenylalanyl-tRNA synthetase alpha chain: APA07_10320; phenylalanyl-tRNA synthetase beta chain: APA07_10330.
  L-Proline => L-Prolyl-tRNA(Pro). ATP + L-Proline + tRNA(Pro) <=> AMP + Diphosphate + L-Prolyl-tRNA(Pro) (R03661, EC 6.1.1.15). Catalysed by prolyl-tRNA synthetase: APA07_16270.
  L-Serine => L-Seryl-tRNA(Ser). ATP + L-Serine + tRNA(Ser) <=> AMP + Diphosphate + L-Seryl-tRNA(Ser) (R03662, EC 6.1.1.11). Catalysed by seryl-tRNA synthetase: APA07_21120.
  L-Threonine => L-Threonyl-tRNA(Thr). ATP + L-Threonine + tRNA(Thr) <=> AMP + Diphosphate + L-Threonyl-tRNA(Thr) (R03663, EC 6.1.1.3). Catalysed by threonyl-tRNA synthetase: APA07_19680.
  L-Tryptophan => L-Tryptophanyl-tRNA(Trp). ATP + L-Tryptophan + tRNA(Trp) <=> AMP + Diphosphate + L-Tryptophanyl-tRNA(Trp) (R03664, EC 6.1.1.2). Catalysed by tryptophanyl-tRNA synthetase: APA07_15010.
  L-Valine => L-Valyl-tRNA(Val). ATP + L-Valine + tRNA(Val) <=> AMP + Diphosphate + L-Valyl-tRNA(Val) (R03665, EC 6.1.1.9). Catalysed by valyl-tRNA synthetase: APA07_12410.
  L-Aspartate => L-Aspartyl-tRNA(Asp). tRNA(Asp) + L-Aspartate + ATP <=> L-Aspartyl-tRNA(Asp) + Diphosphate + AMP (R05577, EC 6.1.1.12). Catalysed by aspartyl-tRNA synthetase: APA07_03690.
  L-Glutamate => L-Glutamyl-tRNA(Glu). tRNA(Glu) + L-Glutamate + ATP <=> L-Glutamyl-tRNA(Glu) + Diphosphate + AMP (R05578, EC 6.1.1.17). Catalysed by glutamyl-tRNA synthetase: APA07_19180, APA07_07620.
  L-Serine => L-Seryl-tRNA(Sec). ATP + L-Serine + tRNA(Sec) <=> AMP + Diphosphate + L-Seryl-tRNA(Sec) (R08218, EC 6.1.1.11). Catalysed by seryl-tRNA synthetase: APA07_21120.

[Other genes on the map]
  rrl5 (APA07_14390): 23S ribosomal RNA of rrnE operon [K14218, K14227]
  rrl3 (APA07_20990): 23S ribosomal RNA of rrnC operon [K14218, K14227]
  rrl2 (APA07_24100): 23S ribosomal RNA of rrnB operon [K14218, K14227]
  rrl4 (APA07_15990): 23S ribosomal RNA of rrnD operon [K14218, K14227]
  APA07_04780: tRNA-Ala [K14218]
  APA07_21000: tRNA-Ala [K14218]
  APA07_14400: tRNA-Ala [K14218]
  APA07_16000: tRNA-Ala [K14218]
  APA07_25540: tRNA-Ala [K14218]
  APA07_24110: tRNA-Ala [K14218]
  APA07_26810: tRNA-Ala [K14218]
  APA07_17610: tRNA-Arg [K14219]
  APA07_21070: tRNA-Arg [K14219]
  APA07_22730: tRNA-Arg [K14219]
  APA07_19510: tRNA-Asn [K14220]
  APA07_02070: tRNA-Asp [K14221]
  APA07_12450: tRNA-Cys [K14222]
  APA07_26430: tRNA-Gln [K14223]
  APA07_14870: tRNA-Gln [K14223]
  APA07_21950: tRNA-Glu [K14224]
  APA07_23280: tRNA-Glu [K14224]
  APA07_01150: tRNA-Gly [K14225]
  APA07_06990: tRNA-Gly [K14225]
  APA07_26500: tRNA-Gly [K14225]
  APA07_06280: tRNA-His [K14226]
  APA07_14410: tRNA-Ile [K14227]
  APA07_16010: tRNA-Ile [K14227]
  APA07_21010: tRNA-Ile [K14227]
  APA07_25550: tRNA-Ile [K14227]
  APA07_24120: tRNA-Ile [K14227]
  APA07_01820: tRNA-Leu [K14228]
  APA07_00220: tRNA-Leu [K14228]
  APA07_11160: tRNA-Leu [K14228]
  APA07_16510: tRNA-Leu [K14228]
  APA07_19840: tRNA-Leu [K14228]
  APA07_24290: tRNA-Lys [K14229]
  APA07_26630: tRNA-Lys [K14229]
  APA07_14370: tRNA-Met [K14230]
  APA07_24080: tRNA-Met [K14230]
  APA07_25510: tRNA-Met [K14230]
  APA07_20970: tRNA-Met [K14230]
  APA07_15970: tRNA-Met [K14230]
  APA07_02110: tRNA-Met [K14230]
  APA07_11360: tRNA-Met [K14230]
  APA07_19940: tRNA-Phe [K14231]
  APA07_17630: tRNA-Pro [K14232]
  APA07_16970: tRNA-Pro [K14232]
  APA07_26730: tRNA-Pro [K14232]
  APA07_21720: tRNA-Ser [K14233]
  APA07_25390: tRNA-Ser [K14233]
  APA07_18800: tRNA-Ser [K14233]
  APA07_17800: tRNA-Ser [K14233]
  APA07_25750: tRNA-Thr [K14234]
  APA07_26060: tRNA-Thr [K14234]
  APA07_24560: tRNA-Thr [K14234]
  APA07_01140: tRNA-Trp [K14235]
  APA07_08550: tRNA-Tyr [K14236]
  APA07_03360: tRNA-Val [K14237]
  APA07_15030: tRNA-Val [K14237]
  APA07_16440: tRNA-Val [K14237]
  APA07_16450: tRNA-Val [K14237]
